# Redox homeostasis > ascorbate-based redox regulation > glutathione reductase (GR)

Organism: Cardamine hirsuta
Source: MapMan bin assignment (PLAZA 5.0)

Genes assigned to this bin (2):
- CARHR164580
- CARHR100030

Identifier: 10.5.4
Parent bin: Redox homeostasis > ascorbate-based redox regulation
